UMP biosynthesis via salvage pathway in Glomus cerebriforme

Class: Pyrimidine metabolism. Proteins placed by automatic annotation (unreviewed entries).

Sub-pathway: UMP from uridine
Step 1 of 1: uridine/cytidine kinase (EC 2.7.1.48). Genes: C1645_749082 (A0A397TQ81)
  cytidine + ATP = CMP + ADP + H(+) [RHEA:24674]
  uridine + ATP = UMP + ADP + H(+) [RHEA:16825]

Not placed at a step:
Other members. Genes: C1645_758725 (A0A397TJA0)
